Organism: Lichenicola cladoniae. Proteins placed by automatic annotation (unreviewed entries).

Sub-pathway: sirohydrochlorin from precorrin-2
Step 1 of 1: precorrin-2 dehydrogenase (EC 1.3.1.76). Genes: HN018_19705 (A0A6M8HUG9)
  precorrin-2 + NAD(+) = sirohydrochlorin + NADH + 2 H(+) [RHEA:15613]

Not placed at a step:
Other members. Genes: cobA (HN018_13715, A0A6M8HX53)

Pathway: siroheme biosynthesis (porphyrin-containing compound metabolism) in Lichenicola cladoniae.
